Oxidative phosphorylation - Novosphingobium rhizosphaerae
KEGG pathway nrz00190
Organism: Novosphingobium rhizosphaerae (Prokaryotes > Bacteria > Alphaproteobacteria > Novosphingobium)
Projected from a reference pathway through KEGG orthologs, so not all of it need apply to this organism.
Only part of this genome's gene assignments is listed here.
Class: Metabolism > Energy metabolism

[Reactions]
* Ubiquinone + NADH + H+ => Ubiquinol + NAD+. Ubiquinone + NADH + H+ + 4 H+ <=> Ubiquinol + NAD+ + 4 H+ (R11945, EC 7.1.1.2). Catalysed by NADH-quinone oxidoreductase subunit A: ndhC (R9J51_11065); NADH-quinone oxidoreductase subunit F: nuoF (R9J51_11100); NADH-quinone oxidoreductase subunit H: nuoH (R9J51_11110); NADH-quinone oxidoreductase subunit I: nuoI (R9J51_11115); NADH-quinone oxidoreductase subunit K: nuoK (R9J51_11125); NADH-quinone oxidoreductase subunit L: nuoL (R9J51_11130); NADH-quinone oxidoreductase subunit M: R9J51_11135.

[Other genes on the map]
* ccoO (R9J51_17200): cytochrome c oxidase cbb3-type subunit II [K00405]
* atpA (R9J51_10695): F-type H+/Na+-transporting ATPase subunit alpha [K02111; EC 7.1.2.2, 7.2.2.1]
* atpD (R9J51_10685): F-type H+/Na+-transporting ATPase subunit beta [K02112; EC 7.1.2.2, 7.2.2.1]
* ctaD (R9J51_05515): cytochrome c oxidase subunit I [K02274; EC 7.1.1.9]
* cyoB (R9J51_13705): cytochrome o ubiquinol oxidase subunit I [K02298; EC 7.1.1.3]

[Modules complete in this genome]
* Cytochrome c oxidase, cbb3-type (M00156)
* NADH:quinone oxidoreductase, prokaryotes (M00144)
* Cytochrome c oxidase, prokaryotes (M00155)
* F-type ATPase, prokaryotes and chloroplasts (M00157)
